Organism: Lotus japonicus
Source: MapMan bin assignment (PLAZA 5.0)

Genes assigned to this bin (16):
Lj1g0001449, Lj1g0007582, Lj1g0010945, Lj1g0012214, Lj1g0027637, Lj2g0001580, Lj2g0009529, Lj2g0012105, Lj3g0026761, Lj4g0005482, Lj4g0019920, Lj4g0025099, Lj5g0015723, Lj6g0017205, Lj6g0021226, LjContig00357g0012765

MapMan bin: RNA biosynthesis > transcriptional regulation > Homeobox  transcription factor superfamily > transcription factor (WOX)
Identifier: 15.5.3.6
Parent bin: RNA biosynthesis > transcriptional regulation > Homeobox  transcription factor superfamily
